# Apoptosis - fly - Leguminivora glycinivorella (soybean pod borer)
KEGG pathway lgly04214
Organism: Leguminivora glycinivorella (soybean pod borer) (Eukaryotes > Animals > Insects > Lepidoptera)
Genes are placed on KEGG's reference pathway by orthology. The organism may not use every step.
Class: Cellular Processes > Cell growth and death

[Interactions and regulation (reference wiring, genes placed by orthology)]
* EcR/USP induces expression of Dronc/125225506 [DRONC]/125228238 [DRONC], Eip74EF, br and Eip93F.
* Eip93F induces expression of Apaf-1, Dronc/125225506 [DRONC]/125228238 [DRONC] and Caspase1/125226398 [CASP7]/125226707 [CASP7].
* br induces expression of Dronc/125225506 [DRONC]/125228238 [DRONC] and Caspase1/125226398 [CASP7]/125226707 [CASP7].
* Eip74EF induces expression of Caspase1/125226398 [CASP7]/125226707 [CASP7].
* 125226868 [BUFFY] inhibits Drp1.
* 125226868 [BUFFY] indirectly inhibits Apaf-1.
* Apaf-1 activates Dronc/125225506 [DRONC]/125228238 [DRONC].
* Dronc/125225506 [DRONC]/125228238 [DRONC] activates Caspase1/125226398 [CASP7]/125226707 [CASP7].
* Caspase1/125226398 [CASP7]/125226707 [CASP7] inhibits bic, 125225289 [LMNB] and Parp1.
* 125225607 [EIF2AK3] activates crc.
* 125228188 [CASP8]/125228191 [CASP8] activates Caspase1/125226398 [CASP7]/125226707 [CASP7].
* Egfr activates Ras85D.
* Traf4 activates 125232248 [MAP3K5].
* 125232248 [MAP3K5] indirectly activates bsk.
* bsk activates Jra and kay by phosphorylation.
* wgn activates 125228817 [TRAF6].
* 125228817 [TRAF6] activates the complex of Tab2 + Tak1.
* Tak1 activates hep by phosphorylation.
* hep activates bsk by phosphorylation.

[Genes]
* EcR (125227808): ecdysone receptor isoform X1 [K14034]
* USP (125227209): protein ultraspiracle homolog isoform X1 [K14030]
* 125225506: caspase-7-like [K20009; EC 3.4.22.-]
* Dronc (125228120): caspase Dronc-like isoform X1 [K20009; EC 3.4.22.-]
* 125228238: caspase-7-like [K20009; EC 3.4.22.-]
* Eip74EF (125241595): ecdysone-induced protein 74EF isoform X1 [K09428]
* br (125230157): broad-complex core protein isoform X1 [K02174]
* Eip93F (125238454): mushroom body large-type Kenyon cell-specific protein 1 isoform X1 [K20015]
* 125226398: caspase-like [K04397; EC 3.4.22.60]
* 125226707: caspase-like [K04397; EC 3.4.22.60]
* Caspase1 (125228205): caspase-1 [K04397; EC 3.4.22.60]
* Apaf-1 (125229389): uncharacterized protein LOC125229389 isoform X1 [K02084]
* 125226868: uncharacterized protein LOC125226868 [K20017]
* Drp1 (125228804): LOW QUALITY PROTEIN: dynamin-1-like protein [K17065; EC 3.6.5.5]
* Marf (125227964): transmembrane GTPase Marf [K06030; EC 3.6.5.-]
* 125231428: cytochrome c [K08738]
* 125237358: cytochrome c-like [K08738]
* 125237463: cytochrome c-like [K08738]
* 125237600: cytochrome c-like [K08738]
* 125238273: translocator protein-like isoform X1 [K05770]
* 125238274: translocator protein-like [K05770]
* 125235835: apoptosis-inducing factor 1, mitochondrial-like [K04727; EC 1.-.-.-]
* aif (125235912): apoptosis-inducing factor 1, mitochondrial-like [K04727; EC 1.-.-.-]
* Miro (125227881): mitochondrial Rho GTPase isoform X1 [K07870; EC 3.6.5.-]
* Bruce (125232708): LOW QUALITY PROTEIN: baculoviral IAP repeat-containing protein 6 [K10586; EC 2.3.2.23]
* Prx4 (125242699): LOW QUALITY PROTEIN: peroxiredoxin-4-like [K03386; EC 1.11.1.24]
* 125225607: LOW QUALITY PROTEIN: eukaryotic translation initiation factor 2-alpha kinase-like [K08860; EC 2.7.11.1]
* crc (125232259): activating transcription factor of chaperone isoform X1 [K04374]
* HtrA2 (125238300): serine protease HTRA2, mitochondrial-like [K08669; EC 3.4.21.108]
* 125228188: caspase-8-like [K04398; EC 3.4.22.61]
* 125228191: caspase-8-like [K04398; EC 3.4.22.61]
* bic (125238295): transcription factor BTF3 homolog 4 [K01527]
* 125225289: LOW QUALITY PROTEIN: lamin-C-like [K07611]
* Parp1 (125226062): poly [ADP-ribose] polymerase [K24070; EC 2.4.2.30]
* Egfr (125240894): epidermal growth factor receptor isoform X1 [K04361; EC 2.7.10.1]
* Ras85D (125233872): GTPase HRas [K07827]
* rl (125228352): mitogen-activated protein kinase ERK-A isoform X1 [K04371; EC 2.7.11.24]
* hpo (125225558): serine/threonine-protein kinase 3 [K04412]
* sav (125232536): protein salvador homolog 1 isoform X1 [K16686]
* wts (125239776): serine/threonine-protein kinase Warts [K08791; EC 2.7.11.1]
* Traf4 (125228102): LOW QUALITY PROTEIN: TNF receptor-associated factor 4 [K09848]
* 125232248: mitogen-activated protein kinase kinase kinase 15-like [K04426; EC 2.7.11.25]
* wgn (125228535): tumor necrosis factor receptor superfamily member wengen isoform X1 [K16679]
* 125228817: TNF receptor-associated factor 4-like [K03175; EC 2.3.2.27]
* Tak1 (125231055): mitogen-activated protein kinase kinase kinase 7-like [K04427; EC 2.7.11.25]
* Tab2 (125230799): uncharacterized protein LOC125230799 isoform X1 [K04404]
* hep (125241056): dual specificity mitogen-activated protein kinase kinase 7-like isoform X1 [K04431; EC 2.7.12.2]
* bsk (125230949): stress-activated protein kinase JNK isoform X1 [K04440; EC 2.7.11.24]
* Jra (125234718): transcription factor JunD [K04448]
* kay (125232951): LOW QUALITY PROTEIN: transcription factor kayak [K09031]
* tefu (125226790): serine-protein kinase ATM-like [K04728; EC 2.7.11.1]
